A KEGG organism pathway
Organism: Terrisporobacter petrolearius (Prokaryotes > Bacteria > Clostridia > Terrisporobacter)
Derived from the reference map by orthology, which does not show that the pathway is active here.

Reactions
D-Xylulose <=> D-Xylulose 5-phosphate. ATP + D-Xylulose <=> ADP + D-Xylulose 5-phosphate (R01639, EC 2.7.1.17). Catalysed by xylulokinase: xylB (TPHSE_33880).
D-Glucose 1-phosphate => UDP-glucose. UTP + D-Glucose 1-phosphate <=> Diphosphate + UDP-glucose (R00289, EC 2.7.7.9). Catalysed by UTP--glucose-1-phosphate uridylyltransferase: gtaB_1 (TPHSE_02340), gtaB_2 (TPHSE_10090).
D-Tagaturonate => D-Altronate. D-Altronate + NAD+ <=> D-Tagaturonate + NADH + H+ (R02555, EC 1.1.1.58). Catalysed by tagaturonate reductase: uxaB (TPHSE_09590).
D-Altronate => 2-Dehydro-3-deoxy-D-gluconate. D-Altronate <=> 2-Dehydro-3-deoxy-D-gluconate + H2O (R01540, EC 4.2.1.7). Catalysed by altronate hydrolase: uxaA (TPHSE_09580).
D-Xylose <=> D-Xylulose (R01432, EC 5.3.1.5). Catalysed by xylose isomerase: xylA_1 (TPHSE_06290), xylA_2 (TPHSE_33890).
D-Ribulose 5-phosphate <=> D-Xylulose 5-phosphate (R01529, EC 5.1.3.1). Catalysed by ribulose-phosphate 3-epimerase: rpe (TPHSE_30140).

This pathway is Pentose and glucuronate interconversions - Terrisporobacter petrolearius.
KEGG pathway tpet00040
Class: Metabolism > Carbohydrate metabolism
